Organism: Wolinella succinogenes DSM 1740, genome GCF_000196135.1 (Campylobacterota); 6 of 9 orthologous groups of one pathway present.

- NadB, Aspartate oxidase (COG0029; EC 1.4.3.16): WS_RS07570 (WP_011139424.1, 479 aa)
  L-aspartate + O2 = iminosuccinate + H2O2
- NadA, Quinolinate synthase (COG0379; EC 2.5.1.72): WS_RS06100 (WP_041572148.1, 328 aa)
  iminosuccinate + dihydroxyacetone phosphate = quinolinate + phosphate + 2 H2O + H(+)
- NadC, Nicotinate-nucleotide pyrophosphorylase (COG0157; EC 2.4.2.19): WS_RS06095 (WP_011139138.1, 275 aa), WS_RS08490 (WP_173355312.1, 279 aa), WS_RS08780 (WP_011139663.1, 281 aa)
  nicotinate beta-D-ribonucleotide + CO2 + diphosphate = quinolinate + 5-phospho-alpha-D-ribose 1-diphosphate + 2 H(+)
- NadD, Nicotinate mononucleotide adenylyltransferase (COG1057; EC 2.7.7.18): WS_RS03265 (WP_041571720.1, 294 aa)
  nicotinate beta-D-ribonucleotide + ATP + H(+) = deamido-NAD(+) + diphosphate
- NadE, NAD+ synthase (COG0171; EC 6.3.1.5): WS_RS01030 (WP_011138164.1, 257 aa)
  deamido-NAD(+) + NH4(+) + ATP = AMP + diphosphate + NAD(+) + H(+)
- PncC, Nicotinamide mononucleotide deamidase (COG1546; EC 3.5.1.42): WS_RS00895 (WP_011138137.1, 363 aa)
  beta-nicotinamide D-ribonucleotide + H2O = nicotinate beta-D-ribonucleotide + NH4(+)
Not found in this genome: PncB (COG1488), NadR (COG1056), NadR3 (COG3172)

Pathway or system: NAD biosynthesis.
